Putrescine degradation in Cardinalis cardinalis

Class: Amine and polyamine degradation. Proteins placed by automatic annotation (unreviewed entries).

Sub-pathway: N-acetylputrescine from putrescine
Step 1 of 1: diamine N-acetyltransferase (EC 2.3.1.57). Genes: Sat1 (CARCAR_R08956, A0A7K5MZ51)
  an alkane-alpha,omega-diamine + acetyl-CoA = an N-acetylalkane-alpha,omega-diamine + CoA + H(+) [RHEA:11116]
  spermidine + acetyl-CoA = N(1)-acetylspermidine + CoA + H(+) [RHEA:28150]
  spermine + acetyl-CoA = N(1)-acetylspermine + CoA + H(+) [RHEA:33099]
